Organism: Brassica oleracea
Source: MapMan bin assignment (PLAZA 5.0)

Genes assigned to this bin (1):
- BolC3t13270H

MapMan bin: Protein biosynthesis > ribosome biogenesis > large ribosomal subunit (LSU) > LSU processome > pre-60S ribosomal subunit nuclear assembly > PES-BOP1-WDR12 (PeBoW) complex > component PES
Identifier: 17.1.2.2.1.10.1
Parent bin: Protein biosynthesis > ribosome biogenesis > large ribosomal subunit (LSU) > LSU processome > pre-60S ribosomal subunit nuclear assembly > PES-BOP1-WDR12 (PeBoW) complex
